EIF5A hypusination in Botryosphaeria dothidea

Class: Protein modification. Proteins placed by automatic annotation (unreviewed entries).

Member: deoxyhypusine monooxygenase (EC 1.14.99.29). Genes: LIA1 (GTA08_BOTSDO06920, A0A8H4IIB0)
  [eIF5A protein]-deoxyhypusine + AH2 + O2 = [eIF5A protein]-hypusine + A + H2O [RHEA:14101]
